Other types of O-glycan biosynthesis - Streptomyces xanthii
KEGG pathway sxn00514
Organism: Streptomyces xanthii (Prokaryotes > Bacteria > Actinomycetota > Streptomyces)
Projected from a reference pathway through KEGG orthologs, so not all of it need apply to this organism.
Class: Metabolism > Glycan biosynthesis and metabolism

[Reactions]
Dolichyl phosphate D-mannose + [Protein]-L-serine <=> Dolichyl phosphate + G13027 (R07620, EC 2.4.1.109). Catalysed by dolichyl-phosphate-mannose-protein mannosyltransferase: IAG42_20545.
